A KEGG organism pathway
Organism: Bacillus vallismortis (Prokaryotes > Bacteria > Bacilli > Bacillus)
Projected from a reference pathway through KEGG orthologs, so not all of it need apply to this organism.

Reactions
- 3-Oxopropanoate => Acetyl-CoA. 3-Oxopropanoate + CoA + NAD+ <=> Acetyl-CoA + CO2 + NADH + H+ (R00705, EC 1.2.1.18, 1.2.1.27). Catalysed by malonate-semialdehyde dehydrogenase (acetylating) / methylmalonate-semialdehyde dehydrogenase: B9C48_18790.
- 3-Oxopropanoate => Acetyl-CoA. 3-Oxopropanoate + CoA + NADP+ <=> Acetyl-CoA + CO2 + NADPH + H+ (R00706, EC 1.2.1.18). Catalysed by malonate-semialdehyde dehydrogenase (acetylating) / methylmalonate-semialdehyde dehydrogenase: B9C48_18790.
- beta-Alanine <=> 3-Oxopropanoate. beta-Alanine + 2-Oxoglutarate <=> 3-Oxopropanoate + L-Glutamate (R00908, EC 2.6.1.19). Catalysed by 4-aminobutyrate aminotransferase / (S)-3-amino-2-methylpropionate transaminase / 5-aminovalerate transaminase: B9C48_02090.
- beta-Alanine => Pantothenate. ATP + (R)-Pantoate + beta-Alanine <=> AMP + Diphosphate + Pantothenate (R02473, EC 6.3.2.1). Catalysed by pantoate--beta-alanine ligase: B9C48_10460.
- L-Aspartate => beta-Alanine. L-Aspartate <=> beta-Alanine + CO2 (R00489, EC 4.1.1.11). Catalysed by aspartate 1-decarboxylase: B9C48_10455.
- 3-Aminopropanal => beta-Alanine. 3-Aminopropanal + NAD+ + H2O <=> beta-Alanine + NADH + H+ (R00904, EC 1.2.1.3). Catalysed by aldehyde dehydrogenase (NAD+): B9C48_09715, B9C48_13610, B9C48_18845.
- 4-Aminobutyraldehyde => 4-Aminobutanoate. 4-Aminobutyraldehyde + NAD+ + H2O <=> 4-Aminobutanoate + NADH + H+ (R02549, EC 1.2.1.3). Catalysed by aldehyde dehydrogenase (NAD+): B9C48_09715, B9C48_13610, B9C48_18845.

This pathway is beta-Alanine metabolism - Bacillus vallismortis.
KEGG pathway bvm00410
Class: Metabolism > Metabolism of other amino acids
